# Cell cycle - Caulobacter - Mesorhizobium mediterraneum
KEGG pathway mmei04112
Organism: Mesorhizobium mediterraneum (Prokaryotes > Bacteria > Alphaproteobacteria > Mesorhizobium)
Derived from the reference map by orthology, which does not show that the pathway is active here.
Class: Cellular Processes > Cell growth and death

Interactions and regulation (reference wiring, genes placed by orthology):
- LRP31_21180 [pleC]/LRP31_26660 [pleC] activates LRP31_19575 [pleD] by phosphorylation.
- LRP31_21180 [pleC]/LRP31_26660 [pleC] inhibits LRP31_19570 [divK] by dephosphorylation.
- LRP31_21180 [pleC]/LRP31_26660 [pleC] binds LRP31_26800 [divJ].
- LRP31_19570 [divK] inhibits LRP31_19875 [cckA].
- LRP31_19875 [cckA] activates LRP31_12365 [chpT] by phosphorylation.
- LRP31_12365 [chpT] activates ctrA by phosphorylation.
- LRP31_12365 [chpT] inhibits LRP31_11690 [cpdR] by phosphorylation.
- ctrA induces expression of LRP31_19570 [divK], LRP31_17120 [ftsQ], ftsZ, ftsA, ftsW, murG, LRP31_28965 [ccrM], LRP31_07365 [flp]/LRP31_08015 [flp]/LRP31_32475 [flp] and LRP31_19575 [pleD].
- LRP31_26800 [divJ] activates LRP31_19570 [divK] and LRP31_19575 [pleD] by phosphorylation.
- dnaA induces expression of LRP31_26145 [dnaB].
- lon inhibits LRP31_28965 [ccrM].
- The complex of clpP/LRP31_19965 [clpP] + clpX inhibits ctrA.
- The complex of clpP/LRP31_19965 [clpP] + clpX inhibits LRP31_11690 [cpdR].

Genes:
- lon (LRP31_23810): endopeptidase La [K01338; EC 3.4.21.53]
- LRP31_19965: ATP-dependent Clp protease proteolytic subunit [K01358; EC 3.4.21.92]
- clpP (LRP31_23820): ATP-dependent Clp endopeptidase proteolytic subunit ClpP [K01358; EC 3.4.21.92]
- dnaA (LRP31_00005): chromosomal replication initiator protein DnaA [K02313]
- LRP31_26145: replicative DNA helicase [K02314; EC 5.6.2.3]
- LRP31_19575: PleD family two-component system response regulator [K02488; EC 2.7.7.65]
- murG (LRP31_17100): undecaprenyldiphospho-muramoylpentapeptide beta-N-acetylglucosaminyltransferase [K02563; EC 2.4.1.227]
- LRP31_07365: Flp family type IVb pilin [K02651]
- LRP31_08015: Flp family type IVb pilin [K02651]
- LRP31_32475: Flp family type IVb pilin [K02651]
- ftsZ (LRP31_08145): cell division protein FtsZ [K03531]
- ftsZ (LRP31_17130): cell division protein FtsZ [K03531]
- clpX (LRP31_23815): ATP-dependent Clp protease ATP-binding subunit ClpX [K03544]
- ftsW (LRP31_17095): putative lipid II flippase FtsW [K03588; EC 2.4.99.28]
- LRP31_17120: cell division protein FtsQ/DivIB [K03589]
- ftsA (LRP31_17125): cell division protein FtsA [K03590]
- LRP31_21180: HAMP domain-containing histidine kinase [K07716; EC 2.7.13.3]
- LRP31_26660: ATP-binding protein [K07716; EC 2.7.13.3]
- LRP31_26800: ATP-binding protein [K11357; EC 2.7.13.3]
- LRP31_19570: response regulator [K11443]
- rseP (LRP31_20345): RIP metalloprotease RseP [K11749; EC 3.4.24.-]
- LRP31_28965: site-specific DNA-methyltransferase [K13581; EC 2.1.1.72]
- ctrA (LRP31_12355): cell cycle two-component system response regulator CtrA [K13584]
- LRP31_19875: response regulator [K13587; EC 2.7.13.3]
- LRP31_12365: histidine phosphotransferase [K13588]
- LRP31_11690: response regulator [K13589]
